Pathway: Human T-cell leukemia virus 1 infection - Mastomys coucha (southern multimammate mouse)
KEGG pathway mcoc05166
Organism: Mastomys coucha (southern multimammate mouse) (Eukaryotes > Animals > Mammals > Rodents)
The steps and any description are KEGG's general ones. This genome's genes are matched to them by orthology.
Class: Human Diseases > Infectious disease: viral

Interactions and regulation (reference wiring, genes placed by orthology):
* Key: -> activation, -| inhibition, => induced expression, =| repressed expression, --- binding, -+- dissociation, ..> indirect effect, -/- lost interaction, ... state change.
* Myc => Ccnd2
* Itgal/Itgb2/116086631 [ITGB2] --- Icam1
* Icam1 -> Kras/Nras
* Kras/Nras -> Map2k1/Map2k2
* Map2k1/Map2k2 -> Mapk6/Mapk1/Mapk3
* Icam1 --- Itgal/Itgb2/116086631 [ITGB2]
* Calr/116096395 [CALR] -> Calcium cation (indirect effect)
* Calcium cation -> Ppp3cc group (Ppp3cc, Ppp3cb, Ppp3ca, Ppp3r1, Ppp3r2)
* Ppp3cc group -> Nfatc1 group (Nfatc1, Nfatc2, Nfatc3, Nfatc4) (dephosphorylation)
* Nfatc1 group => Il2
* Canx -> Calcium cation (indirect effect)
* Il2rb/Il2rg -> Jak1/Jak3
* Jak1/Jak3 -> Stat5b/116078736 [STAT5A] (phosphorylation)
* Stat5b/116078736 [STAT5A] => Il2
* B2m --- 116074338 [MHC1] group (116074338 [MHC1], 116074448 [MHC1], 116074449 [MHC1], 116074450 [MHC1], 116074451 [MHC1], 116074620 [MHC1], 116074623 [MHC1], 116074625 [MHC1], 116074627 [MHC1], 116074637 [MHC1], 116074638 [MHC1], 116074642 [MHC1], 116074645 [MHC1], 116074664 [MHC1], 116075017 [MHC1], 116075078 [MHC1], 116075380 [MHC1], 116075381 [MHC1])
* Fdps -> Kras/Nras (indirect effect)
* Cdkn2b -| the complex of Cdk4 + Ccnd1/Ccnd2/Ccnd3
* the complex of Cdk4 + Ccnd1/Ccnd2/Ccnd3 phosphorylates Rb1
* Rb1 -+- E2f1/E2f2/E2f3
* Mad1l1 -> the complex of Bub1b + Mad2l1 + Bub3
* Mad2l1 -| Cdc20
* Bub1b -| Jun
* Jun => Mmp7
* Anapc1 group (Anapc1, Anapc2, Cdc27, Anapc4, Anapc5, Cdc16, Anapc7, Cdc23, Anapc10, Anapc11, Cdc26, Anapc13, Anapc15, Anapc16) -| Pttg1; Ccnb2 (ubiquitination)
* Pttg1 -| Espl1
* Atm/Atr -> Chek1/Chek2 (phosphorylation)
* Chek1/Chek2 -> Tp53 (phosphorylation)
* Tp53 => Cdkn1a
* Cdkn1a -| the complex of Ccna1 group (Ccna1, Ccna2, Ccne2, Ccne1) + Cdk2
* the complex of Ccna1 group + Cdk2 phosphorylates Rb1
* 116096224 [CDKN2A] -| the complex of Cdk4 + Ccnd1/Ccnd2/Ccnd3
* Tnf -> Tnfrsf1a
* Tnfrsf1a -> Map3k1; Map3k3 (indirect effect)
* Map3k3 -> the complex of Ikbkb + Ikbkg + Chuk (phosphorylation)
* the complex of Ikbkb + Ikbkg + Chuk phosphorylates Nfkbia
* Nfkbia -+- Nfkb1/Rela
* Nfkb1/Rela => Il2; Il2ra; Il15; Il15ra; Il6; Csf2; Lta; Bcl2l1; Xiap
* Map3k1 -> Map2k4 (phosphorylation)
* Map2k4 -> Mapk10/Mapk9/Mapk8 (phosphorylation)
* Mapk10/Mapk9/Mapk8 -> Jun (phosphorylation)
* Il1r1/Il1r2 -> Map3k3 (indirect effect)
* 116084142 [TRAV]/116084801 [TRAV] -> Map3k3 (indirect effect)
* Pik3r2 group (Pik3r2, Pik3r1, Pik3r3, Pik3cb, Pik3ca, Pik3cd) -> Phosphatidylinositol-3,4,5-trisphosphate
* Phosphatidylinositol-3,4,5-trisphosphate -> Akt1/Akt2/Akt3
* Akt1/Akt2/Akt3 -> Jun; the complex of Ikbkb + Ikbkg + Chuk (indirect effect)
* Dlg1 -> Pten
* Pten -| Phosphatidylinositol-3,4,5-trisphosphate
* Cd3d/Cd3e/Cd3g -> Map3k3 (indirect effect)
* Ltbr -> Map3k14 (indirect effect)
* Map3k14 -> Chuk (phosphorylation)
* Chuk -> Relb/Nfkb2
* Relb/Nfkb2 => Il2; Il2ra; Il15; Il15ra; Il6; Csf2; Lta; Bcl2l1; Xiap
* Cd40 -> Map3k14 (indirect effect)
* Tnfrsf13c -> Map3k14 (indirect effect)
* Ikbkg -> Chuk
* Tgfb1/Tgfb2/Tgfb3 -> Tgfbr1/Tgfbr2
* Tgfbr1/Tgfbr2 -> Smad2/Smad3 (phosphorylation)
* Adcy1 group (Adcy1, Adcy2, Adcy3, Adcy4, Adcy5, Adcy6, Adcy7, Adcy8, Adcy9) -> 3',5'-Cyclic AMP
* 3',5'-Cyclic AMP -> Prkaca/Prkacb
* Prkaca/Prkacb -> Creb1 group (Creb1, Creb3l3, Creb3l1, Creb3l4, Creb3, Creb3l2, Atf2, Atf4, Creb5, Atf6b) (phosphorylation)
* Creb1 group => Ccnd1
* Nfyb => 116074277 [MHC2] group (116074277 [MHC2], 116074434 [MHC2], 116074843 [MHC2], 116074939 [MHC2], 116074952 [MHC2], 116074953 [MHC2], 116074954 [MHC2], 116075117 [MHC2], 116075136 [MHC2], 116075170 [MHC2])
* the complex of Srf + Elk4 group (Elk4, Elk1, Spi1, Ets1, Ets2) => Fos; Egr1; Fosl1; Egr2
* Tcf3 => Polb; Lck; Bax; Cdkn2c
* Myc => Tert

Genes:
* Fdps (116093150): farnesyl pyrophosphate synthase isoform X1 [K00787; EC 2.5.1.1, 2.5.1.10]
* Pik3cb (116073929): phosphatidylinositol 4,5-bisphosphate 3-kinase catalytic subunit beta isoform isoform X1 [K00922; EC 2.7.1.153]
* Pik3ca (116095058): phosphatidylinositol 4,5-bisphosphate 3-kinase catalytic subunit alpha isoform isoform X1 [K00922; EC 2.7.1.153]
* Pik3cd (116097037): phosphatidylinositol 4,5-bisphosphate 3-kinase catalytic subunit delta isoform isoform X1 [K00922; EC 2.7.1.153]
* Pten (116103746): phosphatidylinositol 3,4,5-trisphosphate 3-phosphatase and dual-specificity protein phosphatase PTEN [K01110; EC 3.1.3.16, 3.1.3.48, 3.1.3.67]
* Mmp7 (116071921): matrilysin [K01397; EC 3.4.24.23]
* Cdk4 (116075684): cyclin-dependent kinase 4 [K02089; EC 2.7.11.22]
* Bax (116102201): apoptosis regulator BAX isoform X1 [K02159]
* Bub3 (116103102): mitotic checkpoint protein BUB3 isoform X1 [K02180]
* Cdk2 (116076163): cyclin-dependent kinase 2 isoform X1 [K02206; EC 2.7.11.22]
* Chek1 (116071915): serine/threonine-protein kinase Chk1 isoform X1 [K02216; EC 2.7.11.1]
* Polb (116069015): DNA polymerase beta isoform X1 [K02330; EC 2.7.7.7, 4.2.99.-]
* Espl1 (116080433): separin [K02365; EC 3.4.22.49]
* Mad2l1 (116099015): mitotic spindle assembly checkpoint protein MAD2A [K02537]
* Nfkb1 (116093825): nuclear factor NF-kappa-B p105 subunit isoform X1 [K02580]
* Pik3r2 (116069491): phosphatidylinositol 3-kinase regulatory subunit beta [K02649]
* Pik3r1 (116083721): phosphatidylinositol 3-kinase regulatory subunit alpha isoform X1 [K02649]
* Pik3r3 (116096465): phosphatidylinositol 3-kinase regulatory subunit gamma isoform X1 [K02649]
* Ets1 (116073851): protein C-ets-1 isoform X1 [K02678]
* Tbp (116077338): TATA-box-binding protein [K03120]
* Tbpl2 (116091873): TATA box-binding protein-like protein 2 isoform X1 [K03120]
* Tbpl1 (116097835): TATA box-binding protein-like protein 1 [K03120]
* Tnf (116074547): tumor necrosis factor isoform X1 [K03156]
* Tnfrsf1a (116099614): tumor necrosis factor receptor superfamily member 1A [K03158]
* Ltbr (116099612): tumor necrosis factor receptor superfamily member 3 [K03159]
* Cd40 (116091386): tumor necrosis factor receptor superfamily member 5 isoform X1 [K03160]
* Anapc1 (116090900): anaphase-promoting complex subunit 1 [K03348]
* Anapc2 (116089805): anaphase-promoting complex subunit 2 [K03349]
* Cdc27 (116076823): cell division cycle protein 27 homolog isoform X1 [K03350]
* Anapc4 (116104531): anaphase-promoting complex subunit 4 [K03351]
* Anapc5 (116068375): anaphase-promoting complex subunit 5 isoform X1 [K03352]
* Cdc16 (116068942): cell division cycle protein 16 homolog isoform X1 [K03353]
* Anapc7 (116068366): anaphase-promoting complex subunit 7 [K03354]
* Cdc23 (116086976): cell division cycle protein 23 homolog isoform X1 [K03355]
* Anapc10 (116069632): anaphase-promoting complex subunit 10 [K03357]
* Anapc11 (116078150): anaphase-promoting complex subunit 11 [K03358]
* Cdc26 (116096104): anaphase-promoting complex subunit CDC26 [K03359]
* Cdc20 (116096523): cell division cycle protein 20 homolog [K03363]
* Prkaca (116069698): cAMP-dependent protein kinase catalytic subunit alpha isoform X1 [K04345; EC 2.7.11.11]
* Prkacb (116093928): cAMP-dependent protein kinase catalytic subunit beta isoform X1 [K04345; EC 2.7.11.11]
* Ppp3cc (116084124): serine/threonine-protein phosphatase 2B catalytic subunit gamma isoform isoform X1 [K04348; EC 3.1.3.16]
* Ppp3cb (116084832): serine/threonine-protein phosphatase 2B catalytic subunit beta isoform isoform X1 [K04348; EC 3.1.3.16]
* Ppp3ca (116093830): serine/threonine-protein phosphatase 2B catalytic subunit alpha isoform isoform X1 [K04348; EC 3.1.3.16]
* Map2k1 (116073764): dual specificity mitogen-activated protein kinase kinase 1 [K04368; EC 2.7.12.2]
* Map2k2 (116076013): dual specificity mitogen-activated protein kinase kinase 2 isoform X1 [K04369; EC 2.7.12.2]
* Mapk6 (116073648): mitogen-activated protein kinase 6 [K04371; EC 2.7.11.24]
* Mapk1 (116085641): mitogen-activated protein kinase 1 [K04371; EC 2.7.11.24]
* Mapk3 (116102969): mitogen-activated protein kinase 3 [K04371; EC 2.7.11.24]
* Atf4 (116076129): cyclic AMP-dependent transcription factor ATF-4 [K04374]
* Elk1 (116073994): ETS domain-containing protein Elk-1 [K04375]
* Elk4 (116098993): ETS domain-containing protein Elk-4 [K04376]
* Myc (116082253): myc proto-oncogene protein [K04377]
* Srf (116074963): serum response factor isoform X1 [K04378]
* Fos (116080518): proto-oncogene c-Fos [K04379]
* Il1r1 (116088348): interleukin-1 receptor type 1 isoform X1 [K04386]
* Il1r2 (116088347): interleukin-1 receptor type 2 isoform X1 [K04387]
* Tgfbr2 (116073579): TGF-beta receptor type-2 isoform X1 [K04388; EC 2.7.11.30]
* Map3k1 (116083778): mitogen-activated protein kinase kinase kinase 1 isoform X1 [K04416; EC 2.7.11.25]
* Map3k3 (116076740): mitogen-activated protein kinase kinase kinase 3 isoform X1 [K04421; EC 2.7.11.25]
* Map2k4 (116079018): dual specificity mitogen-activated protein kinase kinase 4 isoform X1 [K04430; EC 2.7.12.2]
* Mapk10 (116067982): mitogen-activated protein kinase 10 isoform X1 [K04440; EC 2.7.11.24]
* Mapk9 (116076765): mitogen-activated protein kinase 9 isoform X1 [K04440; EC 2.7.11.24]
* Mapk8 (116085336): mitogen-activated protein kinase 8 isoform X1 [K04440; EC 2.7.11.24]
* Nfatc1 (116087416): nuclear factor of activated T-cells, cytoplasmic 1 isoform X1 [K04446]
* Jun (116096245): transcription factor AP-1 [K04448]
* Atf2 (116091666): cyclic AMP-dependent transcription factor ATF-2 [K04450]
* Tp53 (116077116): cellular tumor antigen p53 isoform X1 [K04451]
* Akt1 (116079779): RAC-alpha serine/threonine-protein kinase [K04456; EC 2.7.11.1]
* Akt2 (116101889): RAC-beta serine/threonine-protein kinase [K04456; EC 2.7.11.1]
* Akt3 (116104026): RAC-gamma serine/threonine-protein kinase isoform X1 [K04456; EC 2.7.11.1]
* Map3k14 (116079161): mitogen-activated protein kinase kinase kinase 14 [K04466; EC 2.7.11.25]
* Chuk (116103881): inhibitor of nuclear factor kappa-B kinase subunit alpha isoform X1 [K04467; EC 2.7.11.10]
* Nfkb2 (116103943): nuclear factor NF-kappa-B p100 subunit isoform X1 [K04469]
* Ep300 (116076368): histone acetyltransferase p300 isoform X1 [K04498; EC 2.3.1.48]
* Crebbp (116084175): CREB-binding protein isoform X1 [K04498; EC 2.3.1.48]
* Smad2 (116087365): mothers against decapentaplegic homolog 2 isoform X1 [K04500]
* Smad4 (116087335): mothers against decapentaplegic homolog 4 [K04501]
* Fosl1 (116103388): fos-related antigen 1 isoform X1 [K04502]
* Ccnd1 (116103285): G1/S-specific cyclin-D1 isoform X1 [K04503]
* Bcl2l1 (116091179): bcl-2-like protein 1 [K04570]
* Tgfbr1 (116095983): TGF-beta receptor type-1 isoform X1 [K04674; EC 2.7.11.30]
* Cdkn2b (116096225): cyclin-dependent kinase 4 inhibitor B isoform X1 [K04685]
* Xiap (116079101): E3 ubiquitin-protein ligase XIAP [K04725; EC 2.3.2.27]
* Atm (116073222): serine-protein kinase ATM isoform X1 [K04728; EC 2.7.11.1]
* Nfkbia (116080443): NF-kappa-B inhibitor alpha [K04734]
* Rela (116103403): transcription factor p65 isoform X1 [K04735]
* Il2ra (116082367): interleukin-2 receptor subunit alpha isoform X1 [K05068]
* Il2rb (116075473): interleukin-2 receptor subunit beta [K05069]
* Il2rg (116087170): cytokine receptor common subunit gamma isoform X1 [K05070]
* Il15ra (116082267): interleukin-15 receptor subunit alpha isoform X1 [K05074]
* Tnfrsf13c (116081618): tumor necrosis factor receptor superfamily member 13C isoform X1 [K05151]
* Il6 (116097436): interleukin-6 [K05405]
* Csf2 (116076945): granulocyte-macrophage colony-stimulating factor [K05427]
* Il2 (116094798): interleukin-2 [K05429]
* Il15 (116069657): interleukin-15 isoform X1 [K05433]
* Lta (116074778): lymphotoxin-alpha [K05468]
* Itgal (116103005): integrin alpha-L isoform X1 [K05718]
* Tspo2 (116074780): translocator protein [K05770]
* Tspo (116081672): translocator protein [K05770]
* Lck (116096709): tyrosine-protein kinase Lck isoform X1 [K05856; EC 2.7.10.2]
* Vdac1 (116078655): voltage-dependent anion-selective channel protein 1 [K05862]
* 116099029: voltage-dependent anion channel protein 1 [K05862]
* 116068035: solute carrier family 25 (mitochondrial adenine nucleotide translocator), member 4/5/6/31 [K05863]
* 116068749: solute carrier family 25 (mitochondrial adenine nucleotide translocator), member 4/5/6/31 [K05863]
* Slc25a4 (116069234): ADP/ATP translocase 1 [K05863]
* Slc25a5 (116091233): ADP/ATP translocase 2 [K05863]
* Slc25a31 (116094815): ADP/ATP translocase 4 [K05863]
* Creb1 (116088513): cyclic AMP-responsive element-binding protein 1 isoform X1 [K05870]
* Kat2b (116075450): histone acetyltransferase KAT2B isoform X1 [K06062; EC 2.3.1.48]
* Kat2a (116077805): histone acetyltransferase KAT2A isoform X1 [K06062; EC 2.3.1.48]
* Ppp3r1 (116071362): calcineurin subunit B type 1 isoform X1 [K06268]
* Ppp3r2 (116096012): calcineurin subunit B type 2 [K06268]
* Tln2 (116072449): talin-2 isoform X1 [K06271]
* Tln1 (116095900): talin-1 [K06271]
* Cd3d (116072408): T-cell surface glycoprotein CD3 delta chain isoform X1 [K06450]
* Cd3e (116073337): T-cell surface glycoprotein CD3 epsilon chain [K06451]
* Cd3g (116073486): T-cell surface glycoprotein CD3 gamma chain [K06452]
* Cd4 (116099586): T-cell surface glycoprotein CD4 [K06454]
* Itgb2 (116074875): integrin beta-2 [K06464]
* 116086631: integrin beta-2-like protein [K06464]
* Icam1 (116073076): intercellular adhesion molecule 1 [K06490]
* Rb1 (116085075): retinoblastoma-associated protein [K06618]
* E2f3 (116081717): transcription factor E2F3 isoform X1 [K06620]
* 116096224: cyclin-dependent kinase inhibitor 2A [K06621]
* Cdkn2c (116096405): cyclin-dependent kinase 4 inhibitor C [K06622]
* Cdkn1a (116075178): cyclin-dependent kinase inhibitor 1 [K06625]
* Ccne2 (116088079): G1/S-specific cyclin-E2 isoform X1 [K06626]
* Ccne1 (116102054): G1/S-specific cyclin-E1 [K06626]
* Ccna1 (116092877): cyclin-A1 isoform X1 [K06627]
* Ccna2 (116095103): cyclin-A2 [K06627]
* Pttg1 (116078542): securin [K06635]
* Bub1b (116090691): mitotic checkpoint serine/threonine-protein kinase BUB1 beta isoform X1 [K06637; EC 2.7.11.1]
* Atr (116072586): serine/threonine-protein kinase ATR [K06640; EC 2.7.11.1]
* Chek2 (116068143): serine/threonine-protein kinase Chk2 isoform X1 [K06641; EC 2.7.11.1]
* Mad1l1 (116068664): mitotic spindle assembly checkpoint protein MAD1 isoform X1 [K06679]
* Nrp1 (116070456): neuropilin-1 isoform X1 [K06724]
* 116074338: H-2 class I histocompatibility antigen, L-D alpha chain-like isoform X1 [K06751]
* 116074448: H-2 class I histocompatibility antigen, alpha chain-like [K06751]
* 116074449: HLA class I histocompatibility antigen, A-32 alpha chain-like [K06751]
* 116074450: HLA class I histocompatibility antigen, A-11 alpha chain-like [K06751]
* 116074451: popy Class I histocompatibility antigen, A-1 alpha chain-like [K06751]
* 116074620: H-2 class I histocompatibility antigen, alpha chain-like isoform X1 [K06751]
* 116074623: H-2 class I histocompatibility antigen, Q10 alpha chain-like isoform X1 [K06751]
* 116074625: H-2 class I histocompatibility antigen, K-D alpha chain-like isoform X1 [K06751]
* 116074627: H-2 class I histocompatibility antigen, D-37 alpha chain-like isoform X1 [K06751]
* 116074637: HLA class I histocompatibility antigen, A-11 alpha chain-like [K06751]
* 116074638: HLA class I histocompatibility antigen, A-11 alpha chain-like [K06751]
* 116074642: DLA class I histocompatibility antigen, A9/A9 alpha chain-like isoform X1 [K06751]
* 116074645: H-2 class I histocompatibility antigen, Q9 alpha chain-like [K06751]
* 116074664: HLA class I histocompatibility antigen, alpha chain G-like [K06751]
* 116075017: saoe class I histocompatibility antigen, A alpha chain-like [K06751]
* 116075078: LOW QUALITY PROTEIN: BOLA class I histocompatibility antigen, alpha chain BL3-7-like [K06751]
* 116075380: class I histocompatibility antigen, Gogo-B*0101 alpha chain-like [K06751]
* 116075381: H-2 class I histocompatibility antigen, alpha chain-like [K06751]
* 116074277: class II histocompatibility antigen, M alpha chain isoform X1 [K06752]
* 116074434: rano class II histocompatibility antigen, D-1 beta chain-like [K06752]
* 116074843: H-2 class II histocompatibility antigen, I-E beta chain [K06752]
* 116074939: H-2 class II histocompatibility antigen, A-D beta chain [K06752]
* 116074952: HLA class II histocompatibility antigen, DP beta 1 chain-like isoform X1 [K06752]
* 116074953: RLA class II histocompatibility antigen, DP alpha-1 chain isoform X1 [K06752]
* 116074954: HLA class II histocompatibility antigen, DO alpha chain [K06752]
* 116075117: H-2 class II histocompatibility antigen, I-E alpha chain [K06752]
* 116075136: H-2 class II histocompatibility antigen, E-K alpha chain [K06752]
* 116075170: HLA class II histocompatibility antigen, DO beta chain [K06752]
* Ikbkb (116069014): inhibitor of nuclear factor kappa-B kinase subunit beta [K07209; EC 2.7.11.10]
* Ikbkg (116086280): NF-kappa-B essential modulator isoform X1 [K07210]
* Slc2a1 (116096528): solute carrier family 2, facilitated glucose transporter member 1 [K07299]
* Kras (116099791): GTPase KRas isoform X1 [K07827]
* Nras (116093530): GTPase NRas [K07828]
* 116095815: GTP-binding nuclear protein Ran-like [K07936]
* 116101594: GTP-binding nuclear protein Ran, testis-specific isoform [K07936]
* Adcy1 (116069116): adenylate cyclase type 1 [K08041; EC 4.6.1.1]
* Adcy2 (116083593): adenylate cyclase type 2 isoform X1 [K08042; EC 4.6.1.1]
* Adcy3 (116079663): adenylate cyclase type 3 isoform X1 [K08043; EC 4.6.1.1]
* Adcy4 (116084111): adenylate cyclase type 4 isoform X1 [K08044; EC 4.6.1.1]
* Adcy5 (116085856): adenylate cyclase type 5 [K08045; EC 4.6.1.1]
* Adcy6 (116079067): adenylate cyclase type 6 [K08046; EC 4.6.1.1]
* Adcy7 (116069817): adenylate cyclase type 7 isoform X1 [K08047; EC 4.6.1.1]
* Adcy8 (116082049): adenylate cyclase type 8 isoform X1 [K08048; EC 4.6.1.1]
* Adcy9 (116084214): adenylate cyclase type 9 isoform X1 [K08049; EC 4.6.1.1]
* Canx (116077844): calnexin [K08054]
* B2m (116090822): beta-2-microglobulin [K08055]
* Calr (116069729): calreticulin [K08057]
* 116096395: calreticulin [K08057]
* Nfyb (116076184): nuclear transcription factor Y subunit beta [K08065]
* Trrap (116068741): transformation/transcription domain-associated protein isoform X1 [K08874]
* Creb5 (116098936): cyclic AMP-responsive element-binding protein 5 isoform X1 [K09047]
* Creb3l3 (116076210): cyclic AMP-responsive element-binding protein 3-like protein 3 [K09048]
* Creb3l1 (116090490): cyclic AMP-responsive element-binding protein 3-like protein 1 [K09048]
* Creb3l4 (116093212): cyclic AMP-responsive element-binding protein 3-like protein 4 isoform X1 [K09048]
* Creb3 (116095903): cyclic AMP-responsive element-binding protein 3 [K09048]
* Creb3l2 (116098735): cyclic AMP-responsive element-binding protein 3-like protein 2 isoform X1 [K09048]
* Atf6b (116075007): cyclic AMP-dependent transcription factor ATF-6 beta [K09049]
* Tcf3 (116075738): transcription factor E2-alpha isoform X1 [K09063]
* Egr1 (116086984): early growth response protein 1 [K09203]
* Relb (116101766): transcription factor RelB isoform X1 [K09253]
* Msx1 (116068703): homeobox protein MSX-1 isoform X1 [K09341]
* Msx2 (116082453): homeobox protein MSX-2 [K09341]
* 116100950: homeobox protein MSX-3 isoform X1 [K09341]
* E2f2 (116095785): transcription factor E2F2 [K09389]
* Spi1 (116090459): transcription factor PU.1 isoform X1 [K09438]
* Ccnd2 (116099629): G1/S-specific cyclin-D2 [K10151]
* Ccnd3 (116075067): G1/S-specific cyclin-D3 [K10152]
* 116084142: T cell receptor alpha chain V region [K10784]
* 116084801: T cell receptor alpha chain V region [K10784]
* Tert (116083456): telomerase reverse transcriptase [K11126; EC 2.7.7.49]
* Jak1 (116096295): tyrosine-protein kinase JAK1 [K11217; EC 2.7.10.2]
* Jak3 (116069528): tyrosine-protein kinase JAK3 [K11218; EC 2.7.10.2]
* 116078736: signal transducer and activator of transcription 5A [K11223]
* Stat5b (116078734): signal transducer and activator of transcription 5B [K11224]
* Kat5 (116103400): histone acetyltransferase KAT5 isoform X1 [K11304; EC 2.3.1.48]
* Dlg1 (116085801): disks large homolog 1 isoform X1 [K12076]
* Anapc13 (116072034): anaphase-promoting complex subunit 13 [K12456]
* Egr2 (116075163): E3 SUMO-protein ligase EGR2 isoform X1 [K12496]
* Tgfb1 (116101857): transforming growth factor beta-1 proprotein [K13375]
* Tgfb2 (116068447): transforming growth factor beta-2 proprotein [K13376]
* Tgfb3 (116080097): transforming growth factor beta-3 proprotein [K13377]
* Xpo1 (116070884): exportin-1 [K14290]
* Vdac2 (116084380): voltage-dependent anion-selective channel protein 2 [K15040]
* Vdac3 (116069012): voltage-dependent anion-selective channel protein 3 isoform X1 [K15041]
* Ranbp3 (116074503): Ran-binding protein 3 [K15304]
* Vac14 (116070176): vacuole morphology and inheritance protein 14 [K15305]
* Ranbp1 (116085687): Ran-binding protein 1 [K15306]
* Gps2 (116079079): G protein pathway suppressor 2 [K15307]
* Zfp36 (116101911): tristetraprolin [K15308]
* Crtc1 (116069463): CREB-regulated transcription coactivator 1 [K15309]
* Crtc2 (116093209): CREB-regulated transcription coactivator 2 [K16333]
* Crtc3 (116102468): CREB-regulated transcription coactivator 3 [K16334]
* Nfatc2 (116091445): nuclear factor of activated T-cells, cytoplasmic 2 isoform X1 [K17332]
* Nfatc3 (116070090): nuclear factor of activated T-cells, cytoplasmic 3 isoform X1 [K17333]
* Nfatc4 (116084618): nuclear factor of activated T-cells, cytoplasmic 4 isoform X1 [K17334]
* E2f1 (116091213): transcription factor E2F1 [K17454]
* Ccnb2 (116073048): G2/mitotic-specific cyclin-B2 [K21770]
* Ets2 (116086178): protein C-ets-2 [K21932]
* Smad3 (116073193): mothers against decapentaplegic homolog 3 [K23605]
* Anapc15 (116102686): anaphase-promoting complex subunit 15 isoform X1 [K25228]
* Anapc16 (116075461): anaphase-promoting complex subunit 16 isoform X1 [K25229]
